GDP-L-fucose biosynthesis via de novo pathway in Calocera cornea HHB12733

Class: Nucleotide-sugar biosynthesis. Proteins placed by automatic annotation (unreviewed entries).

Other members. Genes: CALCODRAFT_456620 (A0A165EAZ0)
